A KEGG organism pathway
Organism: Actinobacillus lignieresii (Prokaryotes > Bacteria > other Gammaproteobacteria > Actinobacillus)
Projected from a reference pathway through KEGG orthologs, so not all of it need apply to this organism.

## Reaction sequence 1
1) 5-Phospho-alpha-D-ribose 1-diphosphate + L-Glutamine => 5-Phosphoribosylamine. 5-Phosphoribosylamine + Diphosphate + L-Glutamate <=> L-Glutamine + 5-Phospho-alpha-D-ribose 1-diphosphate + H2O (R01072, EC 2.4.2.14). Catalysed by amidophosphoribosyltransferase: purF (NCTC10568_01094).
2) 5-Phosphoribosylamine => 5'-Phosphoribosylglycinamide. ATP + 5-Phosphoribosylamine + Glycine <=> ADP + Orthophosphate + 5'-Phosphoribosylglycinamide (R04144, EC 6.3.4.13). Catalysed by phosphoribosylamine---glycine ligase: purD (NCTC10568_01465).
3) 5'-Phosphoribosylglycinamide => 5'-Phosphoribosyl-N-formylglycinamide. Formate + ATP + 5'-Phosphoribosylglycinamide <=> ADP + Orthophosphate + 5'-Phosphoribosyl-N-formylglycinamide (R06974, EC 6.3.1.21). Catalysed by phosphoribosylglycinamide formyltransferase 2: purT (NCTC10568_01387).
4) 5'-Phosphoribosyl-N-formylglycinamide => 2-(Formamido)-N1-(5'-phosphoribosyl)acetamidine. ATP + 5'-Phosphoribosyl-N-formylglycinamide + L-Glutamine + H2O <=> ADP + Orthophosphate + 2-(Formamido)-N1-(5'-phosphoribosyl)acetamidine + L-Glutamate (R04463, EC 6.3.5.3). Catalysed by phosphoribosylformylglycinamidine synthase: purL_1 (NCTC10568_02049).
5) 2-(Formamido)-N1-(5'-phosphoribosyl)acetamidine => Aminoimidazole ribotide. ATP + 2-(Formamido)-N1-(5'-phosphoribosyl)acetamidine <=> ADP + Orthophosphate + Aminoimidazole ribotide (R04208, EC 6.3.3.1). Catalysed by phosphoribosylformylglycinamidine cyclo-ligase: purM (NCTC10568_01368).
6) Aminoimidazole ribotide => 5-Carboxyamino-1-(5-phospho-D-ribosyl)imidazole. ATP + Aminoimidazole ribotide + HCO3- <=> ADP + Orthophosphate + 5-Carboxyamino-1-(5-phospho-D-ribosyl)imidazole (R07404, EC 6.3.4.18). Catalysed by 5-(carboxyamino)imidazole ribonucleotide synthase: purK (NCTC10568_00780).
7) 5-Carboxyamino-1-(5-phospho-D-ribosyl)imidazole <=> 1-(5-Phospho-D-ribosyl)-5-amino-4-imidazolecarboxylate (R07405, EC 5.4.99.18). Catalysed by 5-(carboxyamino)imidazole ribonucleotide mutase: purE (NCTC10568_00782).
8) 1-(5-Phospho-D-ribosyl)-5-amino-4-imidazolecarboxylate <=> 1-(5'-Phosphoribosyl)-5-amino-4-(N-succinocarboxamide)-imidazole. ATP + 1-(5-Phospho-D-ribosyl)-5-amino-4-imidazolecarboxylate + L-Aspartate <=> ADP + Orthophosphate + 1-(5'-Phosphoribosyl)-5-amino-4-(N-succinocarboxamide)-imidazole (R04591, EC 6.3.2.6). Catalysed by phosphoribosylaminoimidazole-succinocarboxamide synthase: purC (NCTC10568_02416).
9) 1-(5'-Phosphoribosyl)-5-amino-4-(N-succinocarboxamide)-imidazole <=> 1-(5'-Phosphoribosyl)-5-amino-4-imidazolecarboxamide. 1-(5'-Phosphoribosyl)-5-amino-4-(N-succinocarboxamide)-imidazole <=> Fumarate + 1-(5'-Phosphoribosyl)-5-amino-4-imidazolecarboxamide (R04559, EC 4.3.2.2). Catalysed by adenylosuccinate lyase: purB (NCTC10568_00525).
10) 1-(5'-Phosphoribosyl)-5-amino-4-imidazolecarboxamide => 1-(5'-Phosphoribosyl)-5-formamido-4-imidazolecarboxamide. 10-Formyltetrahydrofolate + 1-(5'-Phosphoribosyl)-5-amino-4-imidazolecarboxamide <=> Tetrahydrofolate + 1-(5'-Phosphoribosyl)-5-formamido-4-imidazolecarboxamide (R04560, EC 2.1.2.3). Catalysed by phosphoribosylaminoimidazolecarboxamide formyltransferase / IMP cyclohydrolase: purH (NCTC10568_00348).
11) 1-(5'-Phosphoribosyl)-5-formamido-4-imidazolecarboxamide <=> IMP. IMP + H2O <=> 1-(5'-Phosphoribosyl)-5-formamido-4-imidazolecarboxamide (R01127, EC 3.5.4.10). Catalysed by phosphoribosylaminoimidazolecarboxamide formyltransferase / IMP cyclohydrolase: purH.

## Reaction sequence 2
1) IMP => Xanthosine 5'-phosphate. IMP + NAD+ + H2O <=> Xanthosine 5'-phosphate + NADH + H+ (R01130, EC 1.1.1.205). Catalysed by IMP dehydrogenase: guaB (NCTC10568_00862).
2) Xanthosine 5'-phosphate => GMP. ATP + Xanthosine 5'-phosphate + Ammonia <=> AMP + Diphosphate + GMP (R01230, EC 6.3.5.2). Catalysed by GMP synthase (glutamine-hydrolysing): guaA (NCTC10568_00864). Alternatively: ATP + Xanthosine 5'-phosphate + L-Glutamine + H2O <=> AMP + Diphosphate + GMP + L-Glutamate (R01231, EC 6.3.5.2). Catalysed by GMP synthase (glutamine-hydrolysing): guaA.
3) GMP <=> GDP. ATP + GMP <=> ADP + GDP (R00332, EC 2.7.4.8). Catalysed by guanylate kinase: gmk (NCTC10568_01281).
4) GDP <=> GTP. ATP + GDP <=> ADP + GTP (R00330, EC 2.7.4.6). Catalysed by nucleoside-diphosphate kinase: ndk (NCTC10568_01172).

## Reaction sequence 3
1) IMP => N6-(1,2-Dicarboxyethyl)-AMP. GTP + IMP + L-Aspartate <=> GDP + Orthophosphate + N6-(1,2-Dicarboxyethyl)-AMP (R01135, EC 6.3.4.4). Catalysed by adenylosuccinate synthase: purA (NCTC10568_01350).
2) N6-(1,2-Dicarboxyethyl)-AMP => AMP. N6-(1,2-Dicarboxyethyl)-AMP <=> Fumarate + AMP (R01083, EC 4.3.2.2). Catalysed by adenylosuccinate lyase: purB.
3) AMP <=> ADP. ATP + AMP <=> 2 ADP (R00127, EC 2.7.4.3). Catalysed by adenylate kinase: adk (NCTC10568_01612).
4) ADP <=> ATP. ATP + NDP <=> ADP + Nucleoside triphosphate (R00331, EC 2.7.4.6). Catalysed by nucleoside-diphosphate kinase: ndk.

## Reaction sequence 4
1) ADP => dADP. dADP + Thioredoxin disulfide + H2O <=> Thioredoxin + ADP (R02017, EC 1.17.4.1). Catalysed by ribonucleoside-diphosphate reductase alpha chain: nrdA_1 (NCTC10568_00173), nrdA (NCTC10568_00313); ribonucleoside-diphosphate reductase beta chain: nrdB_1 (NCTC10568_00172), nrdB_2 (NCTC10568_00312).
2) dADP <=> dATP. ATP + dADP <=> ADP + dATP (R01137, EC 2.7.4.6). Catalysed by nucleoside-diphosphate kinase: ndk.
3) New starting compound: GDP => dGDP. dGDP + Thioredoxin disulfide + H2O <=> GDP + Thioredoxin (R02019, EC 1.17.4.1). Catalysed by ribonucleoside-diphosphate reductase alpha chain: nrdA_1, nrdA; ribonucleoside-diphosphate reductase beta chain: nrdB_1, nrdB_2.
4) dGDP <=> dGTP. ATP + dGDP <=> ADP + dGTP (R01857, EC 2.7.4.6). Catalysed by nucleoside-diphosphate kinase: ndk.
5) New starting compound: CDP => dCDP. dCDP + Thioredoxin disulfide + H2O <=> Thioredoxin + CDP (R02024, EC 1.17.4.1). Catalysed by ribonucleoside-diphosphate reductase alpha chain: nrdA_1, nrdA; ribonucleoside-diphosphate reductase beta chain: nrdB_1, nrdB_2.
6) dCDP => dCTP. ATP + dCDP <=> ADP + dCTP (R02326, EC 2.7.4.6). Catalysed by nucleoside-diphosphate kinase: ndk.
7) New starting compound: UDP => dUDP. dUDP + Thioredoxin disulfide + H2O <=> Thioredoxin + UDP (R02018, EC 1.17.4.1). Catalysed by ribonucleoside-diphosphate reductase alpha chain: nrdA_1, nrdA; ribonucleoside-diphosphate reductase beta chain: nrdB_1, nrdB_2.
8) dUDP => dUTP. ATP + dUDP <=> ADP + dUTP (R02331, EC 2.7.4.6). Catalysed by nucleoside-diphosphate kinase: ndk.

## Reaction sequence 5 (genes listed for only part of it)
1) AMP => IMP. Reaction R00181. No gene is listed for this step.
2) IMP => Inosine. IMP + H2O <=> Inosine + Orthophosphate (R01126, EC 3.1.3.5). Catalysed by 5'/3'-nucleotidase: surE (NCTC10568_02323); 5'-nucleotidase / UDP-sugar diphosphatase: ushA (NCTC10568_00635).
3) From the substrate of step 1: AMP => Adenosine. AMP + H2O <=> Adenosine + Orthophosphate (R00183, EC 3.1.3.5). Catalysed by 5'/3'-nucleotidase: surE; 5'-nucleotidase / UDP-sugar diphosphatase: ushA.
4) Adenosine => Inosine. Adenosine + H2O <=> Inosine + Ammonia (R01560, EC 3.5.4.4). Catalysed by purine-nucleoside/S-methyl-5'-thioadenosine phosphorylase / adenosine deaminase: yfiH (NCTC10568_01088).
5) Inosine <=> Hypoxanthine. Inosine + Orthophosphate <=> Hypoxanthine + alpha-D-Ribose 1-phosphate (R01863, EC 2.4.2.1). Catalysed by purine-nucleoside phosphorylase: deoD (NCTC10568_00286); purine-nucleoside/S-methyl-5'-thioadenosine phosphorylase / adenosine deaminase: yfiH.
6) Hypoxanthine => Xanthine. Reaction R01768 or R01769. No gene is listed for this step.
7) Xanthine => Urate. Reaction R02103 or R02107. No gene is listed for this step.

## Reaction sequence 6 (genes listed for only part of it)
1) GMP => Guanosine. GMP + H2O <=> Guanosine + Orthophosphate (R01227, EC 3.1.3.5). Catalysed by 5'/3'-nucleotidase: surE; 5'-nucleotidase / UDP-sugar diphosphatase: ushA.
2) Guanosine <=> Guanine. Guanosine + Orthophosphate <=> Guanine + alpha-D-Ribose 1-phosphate (R02147, EC 2.4.2.1). Catalysed by purine-nucleoside phosphorylase: deoD; purine-nucleoside/S-methyl-5'-thioadenosine phosphorylase / adenosine deaminase: yfiH.
3) Guanine => Xanthine. Reaction R01676. No gene is listed for this step.
4) Xanthine => Urate. Reaction R02103 or R02107. No gene is listed for this step.

## Further reactions
* 5-Hydroxyisourate => 5-Hydroxy-2-oxo-4-ureido-2,5-dihydro-1H-imidazole-5-carboxylate. 5-Hydroxyisourate + H2O <=> 5-Hydroxy-2-oxo-4-ureido-2,5-dihydro-1H-imidazole-5-carboxylate (R06601, EC 3.5.2.17). Catalysed by 5-hydroxyisourate hydrolase: hiuH (NCTC10568_00535).
* D-Ribose 5-phosphate => 5-Phospho-alpha-D-ribose 1-diphosphate. ATP + D-Ribose 5-phosphate <=> AMP + 5-Phospho-alpha-D-ribose 1-diphosphate (R01049, EC 2.7.6.1). Catalysed by ribose-phosphate pyrophosphokinase: prsA (NCTC10568_00581).
* 1-(5'-Phosphoribosyl)-5-amino-4-imidazolecarboxamide <=> 5-Amino-4-imidazolecarboxyamide. 1-(5'-Phosphoribosyl)-5-amino-4-imidazolecarboxamide + Diphosphate <=> 5-Amino-4-imidazolecarboxyamide + 5-Phospho-alpha-D-ribose 1-diphosphate (R04378, EC 2.4.2.7). Catalysed by adenine phosphoribosyltransferase: apt (NCTC10568_01270).
* AMP => Adenine. AMP + H2O <=> Adenine + D-Ribose 5-phosphate (R00182, EC 3.2.2.4). Catalysed by pyrimidine/purine-5'-nucleotide nucleosidase: ygdH (NCTC10568_00170).
* Hypoxanthine => IMP. IMP + Diphosphate <=> Hypoxanthine + 5-Phospho-alpha-D-ribose 1-diphosphate (R01132, EC 2.4.2.8). Catalysed by hypoxanthine phosphoribosyltransferase: hpt (NCTC10568_00758).
* Adenine <=> Deoxyadenosine. Deoxyadenosine + Orthophosphate <=> Adenine + 2-Deoxy-D-ribose 1-phosphate (R02557, EC 2.4.2.1). Catalysed by purine-nucleoside phosphorylase: deoD.
* dAMP <=> dADP. ATP + dAMP <=> ADP + dADP (R01547, EC 2.7.4.3). Catalysed by adenylate kinase: adk.
* dAMP <=> Deoxyadenosine. dAMP + H2O <=> Deoxyadenosine + Orthophosphate (R02088, EC 3.1.3.5). Catalysed by 5'/3'-nucleotidase: surE; 5'-nucleotidase / UDP-sugar diphosphatase: ushA.
* Deoxyinosine <=> Hypoxanthine. Deoxyinosine + Orthophosphate <=> Hypoxanthine + 2-Deoxy-D-ribose 1-phosphate (R02748, EC 2.4.2.1). Catalysed by purine-nucleoside phosphorylase: deoD.
* AMP <=> Adenine. AMP + Diphosphate <=> Adenine + 5-Phospho-alpha-D-ribose 1-diphosphate (R00190, EC 2.4.2.7). Catalysed by adenine phosphoribosyltransferase: apt.
* Adenosine <=> Adenine. Adenosine + Orthophosphate <=> Adenine + alpha-D-Ribose 1-phosphate (R01561, EC 2.4.2.1). Catalysed by purine-nucleoside phosphorylase: deoD; purine-nucleoside/S-methyl-5'-thioadenosine phosphorylase / adenosine deaminase: yfiH.
* Xanthine => Xanthosine 5'-phosphate. Xanthosine 5'-phosphate + Diphosphate <=> Xanthine + 5-Phospho-alpha-D-ribose 1-diphosphate (R02142, EC 2.4.2.22, 2.4.2.8). Catalysed by hypoxanthine phosphoribosyltransferase: hpt; xanthine phosphoribosyltransferase: gpt (NCTC10568_01282).
* Xanthosine 5'-phosphate => Xanthosine. Xanthosine 5'-phosphate + H2O <=> Xanthosine + Orthophosphate (R02719, EC 3.1.3.5). Catalysed by 5'/3'-nucleotidase: surE; 5'-nucleotidase / UDP-sugar diphosphatase: ushA.
* Xanthosine <=> Xanthine. Xanthosine + Orthophosphate <=> Xanthine + alpha-D-Ribose 1-phosphate (R02297, EC 2.4.2.1). Catalysed by purine-nucleoside phosphorylase: deoD.
* Urea => HCO3- + Ammonia. Urea + 2 H2O <=> HCO3- + 2 Ammonia (R13420, EC 3.5.1.5). Catalysed by urease subunit alpha: ureC (NCTC10568_01978); urease subunit beta: ureB (NCTC10568_01979); urease subunit gamma: ureA (NCTC10568_01980).
* Carbamoyl phosphate => HCO3- + Ammonia. ATP + Ammonia + HCO3- <=> ADP + Carbamoyl phosphate + H2O (R00150, EC 2.7.2.2). Catalysed by carbamate kinase: arcC (NCTC10568_01632).
* P1,P4-Bis(5'-adenosyl)tetraphosphate => ADP. P1,P4-Bis(5'-adenosyl)tetraphosphate + H2O <=> 2 ADP (R00125, EC 3.6.1.41). Catalysed by bis(5'-nucleosyl)-tetraphosphatase (symmetrical): apaH (NCTC10568_00671).
* ATP => AMP. ATP + H2O <=> AMP + Diphosphate (R00087, EC 3.6.1.9). Catalysed by nucleoside triphosphate diphosphatase: mazG (NCTC10568_00825).
* ATP => 3',5'-Cyclic AMP. ATP <=> 3',5'-Cyclic AMP + Diphosphate (R00089, EC 4.6.1.1). Catalysed by adenylate cyclase, class 1: cyaA (NCTC10568_00239).
* 3',5'-Cyclic AMP => AMP. 3',5'-Cyclic AMP + H2O <=> AMP (R00191, EC 3.1.4.53). Catalysed by 3',5'-cyclic-AMP phosphodiesterase: icc (NCTC10568_02337).
* ATP => dATP. ATP + Formate <=> dATP + CO2 + H2O (R11634, EC 1.1.98.6). Catalysed by ribonucleoside-triphosphate reductase (formate): NCTC10568_00189.
* Guanine => GMP. GMP + Diphosphate <=> Guanine + 5-Phospho-alpha-D-ribose 1-diphosphate (R01229, EC 2.4.2.22, 2.4.2.8). Catalysed by hypoxanthine phosphoribosyltransferase: hpt; xanthine phosphoribosyltransferase: gpt.
* dGTP => dGMP. dGTP + H2O <=> dGMP + Diphosphate (R01855, EC 3.6.1.-). Catalysed by XTP/dITP diphosphohydrolase: NCTC10568_01046.
* dGMP <=> Deoxyguanosine. dGMP + H2O <=> Deoxyguanosine + Orthophosphate (R01968, EC 3.1.3.5). Catalysed by 5'/3'-nucleotidase: surE; 5'-nucleotidase / UDP-sugar diphosphatase: ushA.
* dGMP <=> dGDP. ATP + dGMP <=> ADP + dGDP (R02090, EC 2.7.4.8). Catalysed by guanylate kinase: gmk.
* N6-Succino-2-amino-2'-deoxyadenylate => dZMP. N6-Succino-2-amino-2'-deoxyadenylate <=> dZMP + Fumarate (R12851, EC 4.3.2.2). Catalysed by adenylosuccinate lyase: purB.
* dZMP => dZDP. dZMP + ATP <=> dZDP + ADP (R12852, EC 2.7.4.8). Catalysed by guanylate kinase: gmk.
* dZDP => dZTP. dZDP + ATP <=> dZTP + ADP (R12853, EC 2.7.4.6). Catalysed by nucleoside-diphosphate kinase: ndk.
* Deoxyguanosine <=> Guanine. Deoxyguanosine + Orthophosphate <=> Guanine + 2-Deoxy-D-ribose 1-phosphate (R01969, EC 2.4.2.1). Catalysed by purine-nucleoside phosphorylase: deoD.
* dGTP => Deoxyguanosine. dGTP + H2O <=> Deoxyguanosine + Triphosphate (R01856, EC 3.1.5.1). Catalysed by dGTPase: dgt (NCTC10568_01211).
* GTP => GMP. GTP + H2O <=> GMP + Diphosphate (R00426, EC 3.6.1.9). Catalysed by nucleoside triphosphate diphosphatase: mazG.
* GTP => Guanosine 3'-diphosphate 5'-triphosphate. ATP + GTP <=> AMP + Guanosine 3'-diphosphate 5'-triphosphate (R00429, EC 2.7.6.5). Catalysed by GTP pyrophosphokinase: relA (NCTC10568_01114); GTP diphosphokinase / guanosine-3',5'-bis(diphosphate) 3'-diphosphatase: spoT (NCTC10568_02204).
* Guanosine 3'-diphosphate 5'-triphosphate <=> Guanosine 3',5'-bis(diphosphate). Guanosine 3'-diphosphate 5'-triphosphate + H2O <=> Guanosine 3',5'-bis(diphosphate) + Orthophosphate (R03409, EC 3.6.1.11, 3.6.1.40). Catalysed by exopolyphosphatase / guanosine-5'-triphosphate,3'-diphosphate pyrophosphatase: ppx_1 (NCTC10568_00729), ppx_2 (NCTC10568_01214).
* Guanosine 3',5'-bis(diphosphate) <=> GDP. Guanosine 3',5'-bis(diphosphate) + H2O <=> GDP + Diphosphate (R00336, EC 3.1.7.2). Catalysed by GTP diphosphokinase / guanosine-3',5'-bis(diphosphate) 3'-diphosphatase: spoT.
* GTP => 3',5'-Cyclic GMP. GTP <=> 3',5'-Cyclic GMP + Diphosphate (R00434, EC 4.6.1.1). Catalysed by adenylate cyclase, class 1: cyaA.
* GTP => dGTP. GTP + Formate <=> dGTP + CO2 + H2O (R11633, EC 1.1.98.6). Catalysed by ribonucleoside-triphosphate reductase (formate): NCTC10568_00189.
* IDP <=> ITP. ATP + IDP <=> ADP + ITP (R00722, EC 2.7.4.6). Catalysed by nucleoside-diphosphate kinase: ndk.
* ITP => IMP. ITP + H2O <=> IMP + Diphosphate (R00720, EC 3.6.1.66). Catalysed by XTP/dITP diphosphohydrolase: NCTC10568_01046; nucleoside triphosphate diphosphatase: mazG.
* ADP-ribose => D-Ribose 5-phosphate. ADP-ribose + H2O <=> AMP + D-Ribose 5-phosphate (R01054, EC 3.6.1.13, 3.6.1.-). Catalysed by ADP-ribose diphosphatase: nudF (NCTC10568_02338); ADP compounds hydrolase: nudE (NCTC10568_01626).
* XTP => Xanthosine 5'-phosphate. XTP + H2O <=> Xanthosine 5'-phosphate + Diphosphate (R02720, EC 3.6.1.66). Catalysed by XTP/dITP diphosphohydrolase: NCTC10568_01046.
* dIDP <=> dITP. ATP + dIDP <=> ADP + dITP (R03530, EC 2.7.4.6). Catalysed by nucleoside-diphosphate kinase: ndk.
* dITP => 2'-Deoxyinosine 5'-phosphate. dITP + H2O <=> 2'-Deoxyinosine 5'-phosphate + Diphosphate (R03531, EC 3.6.1.66). Catalysed by XTP/dITP diphosphohydrolase: NCTC10568_01046.
* 2',3'-Cyclic AMP => 3'-AMP. 2',3'-Cyclic AMP + H2O <=> 3'-AMP (R03537, EC 3.1.4.16). Catalysed by 2',3'-cyclic-nucleotide 2'-phosphodiesterase / 3'-nucleotidase: cpdB (NCTC10568_00810), yfkN (NCTC10568_02121).
* 3'-AMP => Adenosine. 3'-AMP + H2O <=> Adenosine + Orthophosphate (R01562, EC 3.1.3.6). Catalysed by 2',3'-cyclic-nucleotide 2'-phosphodiesterase / 3'-nucleotidase: cpdB, yfkN; 5'/3'-nucleotidase: surE.
* 2',3'-Cyclic GMP => Guanosine 3'-phosphate. 2',3'-Cyclic GMP + H2O <=> Guanosine 3'-phosphate (R05135, EC 3.1.4.16). Catalysed by 2',3'-cyclic-nucleotide 2'-phosphodiesterase / 3'-nucleotidase: cpdB, yfkN.
* Guanosine 3'-phosphate => Guanosine. Guanosine 3'-phosphate + H2O <=> Guanosine + Orthophosphate (R02148, EC 3.1.3.6). Catalysed by 2',3'-cyclic-nucleotide 2'-phosphodiesterase / 3'-nucleotidase: cpdB, yfkN; 5'/3'-nucleotidase: surE.
* Sulfate => Adenylyl sulfate. ATP + Sulfate <=> Diphosphate + Adenylyl sulfate (R00529, EC 2.7.7.4). Catalysed by sulfate adenylyltransferase subunit 1: cysN (NCTC10568_02230); sulfate adenylyltransferase subunit 2: cysD (NCTC10568_02231).

This pathway is Purine metabolism - Actinobacillus lignieresii.
KEGG pathway alig00230
Class: Metabolism > Nucleotide metabolism

## Modules complete in this genome
* De novo purine biosynthesis, PRPP + glutamine => IMP (M00048)
* Adenine ribonucleotide biosynthesis, IMP => ADP,ATP (M00049)
* Guanine ribonucleotide biosynthesis, IMP => GDP,GTP (M00050)
* Deoxyribonucleotide biosynthesis, ADP/GDP/CDP/UDP => dATP/dGTP/dCTP/dUTP (M00053)
* PRPP biosynthesis, ribose-5P => PRPP (M00005)
